L-lysine biosynthesis via DAP pathway in Micromonospora pisi

Class: Amino-acid biosynthesis. Proteins placed by automatic annotation (unreviewed entries).

Sub-pathway: (S)-tetrahydrodipicolinate from L-aspartate
Step 1 of 4: aspartate kinase (EC 2.7.2.4). Genes: BDK92_3878 (A0A495JMF7), BDK92_4752 (A0A495JMV4)
  L-aspartate + ATP = 4-phospho-L-aspartate + ADP [RHEA:23776]
Step 2 of 4: aspartate-semialdehyde dehydrogenase (EC 1.2.1.11). Genes: asd (BDK92_2271, A0A495JHC1), asd (BDK92_3879, A0A495JLJ1)
  L-aspartate 4-semialdehyde + phosphate + NADP(+) = 4-phospho-L-aspartate + NADPH + H(+) [RHEA:24284]
Step 3 of 4: 4-hydroxy-tetrahydrodipicolinate synthase (EC 4.3.3.7). Genes: dapA (BDK92_5212, A0A495JRZ0)
  L-aspartate 4-semialdehyde + pyruvate = (2S,4S)-4-hydroxy-2,3,4,5-tetrahydrodipicolinate + H2O + H(+) [RHEA:34171]
Step 4 of 4: 4-hydroxy-tetrahydrodipicolinate reductase (EC 1.17.1.8). Genes: dapB (BDK92_5200, A0A495JP90)
  (S)-2,3,4,5-tetrahydrodipicolinate + NAD(+) + H2O = (2S,4S)-4-hydroxy-2,3,4,5-tetrahydrodipicolinate + NADH + H(+) [RHEA:35323]
  (S)-2,3,4,5-tetrahydrodipicolinate + NADP(+) + H2O = (2S,4S)-4-hydroxy-2,3,4,5-tetrahydrodipicolinate + NADPH + H(+) [RHEA:35331]

Sub-pathway: LL-2,6-diaminopimelate from (S)-tetrahydrodipicolinate (succinylase route)
Step 1 of 3: 2,3,4,5-tetrahydropyridine-2,6-dicarboxylate N-succinyltransferase (EC 2.3.1.117). Genes: dapD (BDK92_2798, A0A495JHE5)
  (S)-2,3,4,5-tetrahydrodipicolinate + succinyl-CoA + H2O = (S)-2-succinylamino-6-oxoheptanedioate + CoA [RHEA:17325]

Sub-pathway: DL-2,6-diaminopimelate from LL-2,6-diaminopimelate
Step 1 of 1: diaminopimelate epimerase (EC 5.1.1.7). Genes: dapF (BDK92_5283, A0A495JS56)
  (2S,6S)-2,6-diaminopimelate = meso-2,6-diaminopimelate [RHEA:15393]

Sub-pathway: L-lysine from DL-2,6-diaminopimelate
Step 1 of 1: diaminopimelate decarboxylase (EC 4.1.1.20). Genes: lysA (BDK92_2411, A0A495JH46), BDK92_6859 (A0A495JV33)
  meso-2,6-diaminopimelate + H(+) = L-lysine + CO2 [RHEA:15101]
